AGORA2 Sutterella parvirubra YIT 11816: Reactions with no subsystem
Organism: Sutterella parvirubra YIT 11816
19 reactions and 9 genes.

- ADP [cytosol] + 4 H+ [periplasm] + phosphate [cytosol] -> ATP [cytosol] + H2O [cytosol] + 3 H+ [cytosol]. ATP synthase (four protons for one ATP), periplasmatic, no gene assigned.
- 2 H+ [cytosol] + 0.5 O2 [cytosol] + Ubiquinol-8 [cytosol] -> H2O [cytosol] + 2 H+ [periplasm] + Ubiquinone-8 [cytosol]. cytochrome oxidase bd (ubiquinol-8: 2 protons), periplasmatic, no gene assigned.
- Formate [cytosol] + 3 H+ [cytosol] + Ubiquinone-8 [cytosol] -> CO2 [cytosol] + 2 H+ [periplasm] + Ubiquinol-8 [cytosol]. formate dehydrogenase (quinone-8: 2 protons), periplasmatic, no gene assigned.
- H+ + NADH + Riboflavin -> NAD+ + Reduced riboflavin in the cytosol. flavin reductase (NAD) (EC 1.5.1.36, 1.5.1.41), encoded by g.27712.CDS.1879. MetaNetX MNXR82867.
- Reduced ferredoxin + NADP+ -> Oxidized ferredoxin + H+ + NADPH in the cytosol. frdo (EC 1.18.1.2), encoded by g.27712.CDS.415.
- Hydrogen [cytosol] + 2 H+ [cytosol] + Ubiquinone-8 [cytosol] -> 2 H+ [periplasm] + Ubiquinol-8 [cytosol]. hydrogenase (ubiquinone-8: 2 protons), periplasmatic, no gene assigned.
- 2 H+ [cytosol] + Nitrate [cytosol] + Ubiquinol-8 [cytosol] -> H2O [cytosol] + 2 H+ [periplasm] + Nitrite [cytosol] + Ubiquinone-8 [cytosol]. Nitrate reductase (Ubiquinol-8), periplasmatic, no gene assigned.
- 6 Ferricytochrome c + 2 H2O + Ammonium <-> 6 Ferrocytochrome C + 8 H+ + Nitrite in the cytosol. Cytochrome c nitrite reductase (EC 1.7.2.2), encoded by g.27712.CDS.1086. MetaNetX MNXR93873.
- 2 H+ [cytosol] + Menaquinol 8 [cytosol] + 0.5 O2 [cytosol] -> H2O [cytosol] + 2 H+ [periplasm] + Menaquinone 8 [cytosol]. cytochrome oxidase bd (menaquinol-8: 2 protons), periplasmatic, no gene assigned.
- Hydrogen [cytosol] + 2 H+ [cytosol] + Menaquinone 8 [cytosol] -> 2 H+ [periplasm] + Menaquinol 8 [cytosol]. Hydrogenase (menaquinone8: 2 protons), periplasmatic, no gene assigned.
- Dimethyl sulfoxide + Menaquinol 8 -> Dimethyl sulfide + H2O + Menaquinone 8 in the cytosol. Dimethyl sulfoxide reductase (Menaquinol 8) (EC 1.8.5.3), encoded by unknown gene and (g.27712.CDS.140 or g.27712.CDS.997 or g.27712.CDS.766) and g.27712.CDS.78. MetaNetX MNXR26703.
- 0.0030965 10-Formyltetrahydrofolate + 0.0030965 2-Demethylmenaquinone 8 + 0.0030965 5-Methyltetrahydrofolate + 0.0030965 acyl carrier protein + 0.025011 Peptidoglycan polymer (n subunits) + 0.0030965 Adenosylcobalamin + 0.42793 L-alanine + 0.0030965 S-Adenosyl-L-methionine + 0.2467 L-arginine + 0.20083 L-asparagine + 0.20083 L-aspartate + 40.1102 ATP + 0.0030965 calcium(2+) + 0.0030965 Chloride + 0.010648 cardiolipin (tetraoctadecanoyl, n-C18:0) + 0.010648 cardiolipin (14-methyl-hexadecanoyl, anteiso-C17) + 0.010648 cardiolipin (15-methyl-hexadecanoyl, iso-C17) + 0.0030965 CoA + 0.0030965 Co2+ + 0.025011 core oligosaccharide lipid A + 0.084104 CTP + 0.0030965 Cu2+ + 0.076146 L-cysteine + 0.011123 dATP + 0.020913 dCTP + 0.020913 dGTP + DNA replication + 0.02504 dTDP-L-rhamnose + 0.011123 dTTP + 0.0030965 FAD + 0.0030965 Fe2+ + 0.0030965 Fe3+ + 0.21909 L-glutamine + 0.21909 L-glutamate + 0.50987 Glycine + 0.0030965 Reduced glutathione + 0.13541 GTP + 35.5403 H2O + 0.079264 L-histidine + 0.2418 L-isoleucine + 0.0030965 potassium + 0.02504 KDO(2)-lipid IV(A) with laurate + 0.37539 L-leucine + 0.28544 L-lysine + 0.1278 L-methionine + 0.0030965 magnesium + 0.0030965 Mn2+ + 0.0030965 Menaquinone 8 + 0.0030965 NAD+ + 0.0030965 NADP+ + 0.010648 phosphatidylethanolamine (dioctadecanoyl, n-C18:0) + 0.010648 Phosphatidylethanolamine (14-methyl-hexadecanoyl, anteiso-C17) + 0.010648 Phosphatidylethanolamine (15-methyl-hexadecanoyl, iso-C17) + 0.010648 Phosphatidylglycerol (dioctadecanoyl, n-C18:0) + 0.010648 Phosphatidylglycerol (14-methyl-hexadecanoyl, anteiso-C17) + 0.010648 Phosphatidylglycerol (15-methyl-hexadecanoyl, iso-C17) + 0.15452 L-phenylalanine + 0.0030965 Protoheme + 0.18435 L-proline + Protein biosynthesis + 0.0030965 Putrescine + 0.0030965 Pyridoxal 5-phosphate + 0.0030965 Ubiquinone-8 + 0.0030965 Riboflavin + RNA transcription + 0.17946 L-serine + 0.0030965 Siroheme + 0.0030965 sulfate + 0.0030965 Spermidine + 0.0030965 5,6,7,8-Tetrahydrofolate + 0.0030965 Thiamine diphosphate + 0.21107 L-threonine + 0.047202 L-tryptophan + 0.12068 L-tyrosine + 0.025011 Undecaprenyl diphosphate + 0.090832 UTP + 0.35223 L-valine + 0.0030965 Zinc -> 0.025011 Peptidoglycan polymer (n-1 subunits) + 40 ADP + 0.0030965 apoprotein + Produced biomass + 0.0030965 Cobinamide + 0.0030965 5,6-Dimethylbenzimidazole + 40 H+ + 39.9969 phosphate + 0.48459 Diphosphate in the cytosol. biomass473, no gene assigned.
- 2 H+ [cytosol] + Menaquinol 8 [cytosol] + Nitrate [cytosol] -> H2O [cytosol] + 2 H+ [periplasm] + Menaquinone 8 [cytosol] + Nitrite [cytosol]. Nitrate reductase (Menaquinol-8), periplasmatic, no gene assigned.
- H+ + Menaquinol 8 + Trimethylamine N-oxide -> H2O + Menaquinone 8 + trimethylamine in the cytosol. Trimethylamine N-oxide reductase (menaquinol 8) (EC 1.6.6.9), encoded by g.27712.CDS.78 and (g.27712.CDS.140 or g.27712.CDS.997 or g.27712.CDS.766) and unknown gene. MetaNetX MNXR26708.
- H+ [periplasm] + Menaquinol 8 [cytosol] + Trimethylamine N-oxide [periplasm] -> H2O [periplasm] + Menaquinone 8 [cytosol] + trimethylamine [periplasm]. Trimethylamine N-oxide reductase menaquinol 8 (extracellular) irreversible, periplasmatic, no gene assigned.
- 2-Demethylmenaquinol 8 [cytosol] + H+ [periplasm] + Trimethylamine N-oxide [periplasm] <-> 2-Demethylmenaquinone 8 [cytosol] + H2O [periplasm] + trimethylamine [periplasm]. Trimethylamine N-oxide reductase demethylmenaquinol 8 (extracellular), periplasmatic, no gene assigned.
- 2-Demethylmenaquinone 8 + Hydrogen -> 2-Demethylmenaquinol 8 in the cytosol. Hydrogenase (Demethylmenaquinone-8: 2 protons) (EC 1.12.99.6), encoded by g.27712.CDS.119 and g.27712.CDS.249. MetaNetX MNXR69268.
- 2-Demethylmenaquinol 8 + Dimethyl sulfoxide -> 2-Demethylmenaquinone 8 + Dimethyl sulfide + H2O in the cytosol. Dimethyl sulfoxide reductase (Demethylmenaquinol 8) (EC 1.8.5.3), encoded by (g.27712.CDS.766 or g.27712.CDS.140 or g.27712.CDS.997) and unknown gene and g.27712.CDS.78. MetaNetX MNXR26772.
- 2-Demethylmenaquinol 8 + H+ + Trimethylamine N-oxide -> 2-Demethylmenaquinone 8 + H2O + trimethylamine in the cytosol. Trimethylamine N-oxide reductase (demethylmenaquinol 8) (EC 1.6.6.9), encoded by g.27712.CDS.78 and (g.27712.CDS.140 or g.27712.CDS.997 or g.27712.CDS.766) and unknown gene. MetaNetX MNXR26771.

Genes: g.27712.CDS.140, g.27712.CDS.997, g.27712.CDS.766, g.27712.CDS.78, g.27712.CDS.1879, g.27712.CDS.415, g.27712.CDS.119, g.27712.CDS.249, g.27712.CDS.1086